Alpha-ribazole biosynthesis in Micromonospora siamensis

Class: Nucleoside biosynthesis. Proteins placed by automatic annotation (unreviewed entries).

Sub-pathway: alpha-ribazole from 5,6-dimethylbenzimidazole
Step 1 of 2: nicotinate-nucleotide--dimethylbenzimidazole phosphoribosyltransferase (EC 2.4.2.21). Genes: cobT (GA0074704_5096, A0A1C5JWA5)
  5,6-dimethylbenzimidazole + nicotinate beta-D-ribonucleotide = alpha-ribazole 5'-phosphate + nicotinate + H(+) [RHEA:11196]
